D-glucarate degradation in Rhizobium favelukesii

Class: Carbohydrate acid metabolism. Proteins placed by automatic annotation (unreviewed entries).

Sub-pathway: 2,5-dioxopentanoate from D-glucarate
Step 2 of 2: 5-dehydro-4-deoxyglucarate dehydratase (EC 4.2.1.41). Genes: kdgD (LPU83_pLPU83c_0513, W6RLF1)
  5-dehydro-4-deoxy-D-glucarate + H(+) = 2,5-dioxopentanoate + CO2 + H2O [RHEA:24608]
